# RNA processing > organelle machineries > RNA splicing > plastidial RNA splicing

Organism: Ostreococcus lucimarinus
Source: MapMan bin assignment (Mercator4 X4, Ensembl Plants 39)

RNA processing > organelle machineries > RNA splicing > plastidial RNA splicing > group-II intron splicing (1):
OSTLU_50709

RNA processing > organelle machineries > RNA splicing > plastidial RNA splicing > Whirly-type splicing factor (1):
OSTLU_8400

RNA processing > organelle machineries > RNA splicing > plastidial RNA splicing > HCF107 transcript stability factor (1):
TPR2

Identifier: 16.10.1.1
Parent bin: RNA processing > organelle machineries > RNA splicing
Child terms with annotated genes: RNA processing > organelle machineries > RNA splicing > plastidial RNA splicing > group-II intron splicing (1); RNA processing > organelle machineries > RNA splicing > plastidial RNA splicing > Whirly-type splicing factor (1); RNA processing > organelle machineries > RNA splicing > plastidial RNA splicing > HCF107 transcript stability factor (1)
